Vesicle trafficking > exocytic trafficking > Exocyst complex
Brachypodium distachyon, MapMan bin assignment (PLAZA 5.0)

Identifier: 22.5.1
Parent bin: Vesicle trafficking > exocytic trafficking
Child terms with annotated genes: Vesicle trafficking > exocytic trafficking > Exocyst complex > component EXO70 (19); Vesicle trafficking > exocytic trafficking > Exocyst complex > component SEC3 (2); Vesicle trafficking > exocytic trafficking > Exocyst complex > component SEC5 (1); Vesicle trafficking > exocytic trafficking > Exocyst complex > component SEC6 (1); Vesicle trafficking > exocytic trafficking > Exocyst complex > component SEC8 (1); Vesicle trafficking > exocytic trafficking > Exocyst complex > component SEC10 (1); Vesicle trafficking > exocytic trafficking > Exocyst complex > component SEC15 (3); Vesicle trafficking > exocytic trafficking > Exocyst complex > component EXO84 (3)

Vesicle trafficking > exocytic trafficking > Exocyst complex > component EXO70 (19):
- LOC100830056 (exocyst complex component EXO70A1)
- LOC100838569 (exocyst complex component EXO70A1)
- LOC100846663 (exocyst complex component EXO70A1-like)
- LOC100830587 (exocyst complex component EXO70A1)
- LOC100826064 (exocyst complex component EXO70B1)
- LOC100845227 (exocyst complex component EXO70B1)
- LOC106866205 (exocyst complex component EXO70B1-like)
- LOC100832333 (exocyst complex component EXO70E2)
- LOC100826541 (exocyst complex component EXO70B1)
- LOC100836111 (exocyst complex component EXO70H1)
- LOC100821415 (exocyst complex component EXO70A1)
- LOC100836498 (exocyst complex component EXO70A1)
- LOC100823303 (exocyst complex component EXO70A1)
- LOC100823695 (exocyst complex component EXO70B1)
- LOC100825005 (exocyst complex component EXO70A1)
- LOC100821949 (exocyst complex component EXO70B1)
- LOC100833952 (exocyst complex component EXO70A1)
- LOC100836356 (exocyst complex component EXO70A1)
- LOC100823665 (exocyst complex component EXO70B1)

Vesicle trafficking > exocytic trafficking > Exocyst complex > component SEC3 (2):
LOC100825791, LOC100841153

Vesicle trafficking > exocytic trafficking > Exocyst complex > component SEC5 (1):
- LOC100821459 (exocyst complex component SEC5B)

Vesicle trafficking > exocytic trafficking > Exocyst complex > component SEC6 (1):
LOC100830739

Vesicle trafficking > exocytic trafficking > Exocyst complex > component SEC8 (1):
LOC100828410

Vesicle trafficking > exocytic trafficking > Exocyst complex > component SEC10 (1):
LOC100846044

Vesicle trafficking > exocytic trafficking > Exocyst complex > component SEC15 (3):
LOC100830415, LOC100835266, LOC100841105

Vesicle trafficking > exocytic trafficking > Exocyst complex > component EXO84 (3):
- LOC100840458 (exocyst complex component EXO84B)
- LOC100840804 (exocyst complex component EXO84B)
- LOC104584265 (exocyst complex component EXO84C)
